Organism: Bifidobacterium jacchi. Proteins placed by automatic annotation (unreviewed entries).

Sub-pathway: (S)-lactate from pyruvate
Step 1 of 1: L-lactate dehydrogenase (EC 1.1.1.27). Genes: ldh (EHS19_10000, A0A5N5RCH3), ldh (EHS19_05055, A0A5N5RJ65)
  (S)-lactate + NAD(+) = pyruvate + NADH + H(+) [RHEA:23444]

Pathway: pyruvate fermentation to lactate (fermentation) in Bifidobacterium jacchi.
